LOC103319343 targets
Prunus mume, PlantRegMap

Product: ethylene-responsive transcription factor ERF019
Method: promoter motif matches that lie in conserved elements or pass the FunTFBS conservation filter

Targets with a functional binding site (FunTFBS) (254):
LOC103318595 LOC103318656 LOC103318678 LOC103318768 LOC103318874 LOC103319023 LOC103319288 LOC103319424 LOC103319446 LOC103319447 LOC103319505 LOC103319631 LOC103319741 LOC103320041 LOC103320069 LOC103320073 LOC103320176 LOC103320339 LOC103320376 LOC103320416 LOC103320609 LOC103320616 LOC103320846 LOC103321057 LOC103321069
LOC103321095 LOC103321096 LOC103321102 LOC103321104 LOC103321133 LOC103321184 LOC103321305 LOC103321389 LOC103321412 LOC103321461 LOC103321655 LOC103321769 LOC103321880 LOC103321934 LOC103322030 LOC103322046 LOC103322078 LOC103322355 LOC103322388 LOC103322528 LOC103322747 LOC103322774 LOC103323002 LOC103323035 LOC103323121
LOC103323209 LOC103323218 LOC103323259 LOC103323666 LOC103323669 LOC103323782 LOC103323859 LOC103323943 LOC103323948 LOC103323961 LOC103324152 LOC103324460 LOC103324618 LOC103324634 LOC103324715 LOC103324888 LOC103325156 LOC103325261 LOC103325319 LOC103325337 LOC103325362 LOC103325396 LOC103325454 LOC103325642 LOC103325689
LOC103325745 LOC103325774 LOC103326001 LOC103326544 LOC103326871 LOC103327085 LOC103327092 LOC103327114 LOC103327116 LOC103327135 LOC103327173 LOC103327177 LOC103327240 LOC103327241 LOC103327260 LOC103327264 LOC103327313 LOC103327358 LOC103327402 LOC103327436 LOC103327543 LOC103327637 LOC103327864 LOC103327940 LOC103328158
LOC103328285 LOC103328330 LOC103328458 LOC103328538 LOC103328635 LOC103328685 LOC103328807 LOC103329514 LOC103329560 LOC103329852 LOC103329870 LOC103329874 LOC103329875 LOC103330288 LOC103330414 LOC103330421 LOC103330606 LOC103330629 LOC103330753 LOC103330986 LOC103331116 LOC103331181 LOC103331227 LOC103331653 LOC103331672
LOC103331684 LOC103331719 LOC103331796 LOC103331832 LOC103332034 LOC103332163 LOC103332252 LOC103332306 LOC103332561 LOC103332660 LOC103332699 LOC103332751 LOC103332923 LOC103332978 LOC103333075 LOC103333084 LOC103333246 LOC103333506 LOC103333507 LOC103333542 LOC103333598 LOC103333745 LOC103333966 LOC103334049 LOC103334117
LOC103334129 LOC103334135 LOC103334228 LOC103334306 LOC103334307 LOC103334520 LOC103334755 LOC103334757 LOC103334790 LOC103334820 LOC103334923 LOC103335251 LOC103335855 LOC103335924 LOC103335925 LOC103335961 LOC103336090 LOC103336258 LOC103336310 LOC103336470 LOC103336588 LOC103336594 LOC103336654 LOC103336725 LOC103336982
LOC103337190 LOC103337453 LOC103337503 LOC103337720 LOC103337836 LOC103337837 LOC103338179 LOC103338211 LOC103338296 LOC103338321 LOC103338534 LOC103338619 LOC103338643 LOC103338644 LOC103338690 LOC103338864 LOC103338987 LOC103339038 LOC103339159 LOC103339168 LOC103339339 LOC103339359 LOC103339390 LOC103339511 LOC103339612
LOC103339790 LOC103339965 LOC103339966 LOC103340135 LOC103340152 LOC103340293 LOC103340524 LOC103340565 LOC103340655 LOC103340724 LOC103340826 LOC103340889 LOC103340902 LOC103340939 LOC103341070 LOC103341202 LOC103341319 LOC103341571 LOC103341596 LOC103341639 LOC103341969 LOC103341984 LOC103342112 LOC103342311 LOC103342333
LOC103342363 LOC103342408 LOC103343158 LOC103343164 LOC103343796 LOC103343814 LOC103343816 LOC103343950 LOC103344035 LOC103344584 LOC107880104 LOC107880237 LOC107880268 LOC107881170 LOC107881259 LOC107881441 LOC107881578 LOC107881613 LOC107881728 LOC107881732 LOC107881744 LOC107881811 LOC107881829 TRNAA-UGC TRNAK-CUU
TRNAL-CAA TRNAM-CAU TRNAR-CCU TRNAW-CCA

Targets with a motif in a conserved element (408):
LOC103334955, LOC103332634, LOC103329329, LOC103331219, LOC103321264, LOC103339882, LOC103322845, LOC103340271, LOC103340243, LOC103340818, LOC103322031, LOC103330432, LOC103321634, LOC103332990, LOC103319844, LOC103326249, LOC103343979, LOC103340786, LOC103342976, LOC103330642, LOC103343607, LOC103320097, LOC103321310, LOC103321556, LOC103325439,
LOC103340756, LOC103333632, LOC103328086, LOC103326532, LOC103338349, LOC103322452, LOC103332658, LOC103330322, LOC103332111, LOC103335039, LOC103339350, LOC103332972, LOC103337475, LOC103336597, LOC103340270, rpoC2, LOC103336530, LOC103330984, LOC103341343, LOC103320995, LOC103332832, LOC103336658, LOC103320417, LOC103329039, LOC103332211,
LOC103333060, LOC103338828, LOC103342606, LOC103320344, LOC103337900, LOC103321517, LOC103332795, LOC103339504, LOC103323739, LOC103338875, LOC103343454, LOC103324132, LOC103325070, LOC103318737, LOC103318617, LOC103320992, LOC103344038, LOC103324443, LOC103323234, LOC103336848, LOC103326399, LOC103333456, LOC103322620, LOC103330685, LOC103326905,
LOC107881573, LOC103339698, LOC103318880, LOC103320909, LOC103334870, LOC103319657, LOC103331089, LOC103326349, LOC103331748, LOC103338876, LOC103343483, LOC103333941, LOC103342103, LOC103335805, LOC103333549, LOC103337721, LOC103322641, LOC103323124, LOC103336445, LOC103328773, LOC103338555, LOC103331128, LOC107881449, LOC103326068, LOC103337462,
LOC103338262, LOC103319856, LOC103318541, LOC103333964, LOC103320506, LOC103336827, LOC103323396, LOC103338421, LOC103334776, LOC103335592, LOC103332912, LOC103320052, LOC103340336, LOC103341074, LOC103325448, LOC103320989, LOC103336473, LOC103326077, LOC103338276, LOC103331341, LOC103338470, LOC103320378, LOC103327379, LOC103324970, LOC103339994,
LOC103333590, LOC103319728, LOC103324129, LOC103334146, LOC103337396, LOC103331107, LOC103322884, LOC103326281, LOC103324519, LOC103323975, LOC103340203, LOC103326599, LOC103328159, LOC103330849, LOC103342228, LOC103326271, LOC103330823, LOC103321530, LOC103340482, LOC103328339, LOC103330359, LOC103333495, LOC103333047, LOC103323858, LOC103336856,
LOC103321738, LOC103336537, LOC103334542, LOC103339673, LOC103329330, TRNAF-GAA, LOC103332674, TRNAE-CUC, LOC103343554, LOC103342495, LOC103334456, LOC103343964, LOC103319659, LOC103326960, LOC103343069, LOC103342463, LOC103337696, LOC103319851, LOC103319587, LOC103338288, LOC103319689, LOC103341641, LOC103328195, LOC107880761, LOC103319769,
LOC103336319, LOC103338320, LOC103329960, LOC103333173, LOC103326811, LOC103330556, LOC103331804, LOC103341825, LOC103320283, LOC103327921, LOC103322876, LOC103334346, LOC103343934, LOC103324540, LOC103320373, LOC103339657, LOC103330213, LOC103320954, LOC103330854, LOC103339442, LOC103340557, LOC103334920, LOC103338216, LOC103320559, LOC103330990,
LOC103323193, LOC103343010, LOC103330542, LOC107880480, LOC103329425, LOC103327143, LOC103341348, LOC103322550, LOC103328100, LOC103337889, LOC103320586, LOC103337162, LOC103329302, LOC103322175, LOC103335046, LOC107881714, LOC103330293, LOC103334131, LOC103331857, LOC103320078, LOC103344224, LOC103322286, LOC103342365, LOC103318962, LOC103321492,
LOC103328744, TRNAN-GUU, LOC103336968, LOC103331313, LOC103323007, LOC103325563, LOC103328972, LOC103340151, LOC103335407, LOC103332753, LOC103340895, LOC103342938, LOC103319345, LOC103337305, LOC103331143, LOC103333771, LOC103343646, LOC103339314, LOC103340856, LOC103331876, LOC103320359, LOC103338381, LOC103327611, LOC103342529, LOC103343995,
LOC103318810, LOC103327168, LOC103332770, LOC103338898, LOC103325578, LOC103322190, LOC103326731, LOC103338330, LOC103343621, LOC103329825, LOC103318736, LOC103330644, LOC103332932, LOC103324643, LOC103330412, LOC103326263, LOC103328564, LOC103318707, LOC103335988, LOC103327417, LOC103329959, LOC103340442, LOC103344612, LOC103342714, LOC103333353,
LOC103339664, LOC103330085, LOC103341582, LOC103338473, LOC103337886, LOC103333976, LOC103322887, LOC103323249, LOC103339974, LOC103320952, LOC103331365, LOC103337095, LOC103320939, LOC103328825, LOC103323262, LOC103330600, LOC103326193, LOC103325946, LOC103331207, LOC103330858, LOC103335732, LOC103337667, LOC103323608, LOC107881144, LOC103334279,
LOC103338900, LOC103339007, LOC103332869, LOC103335962, LOC103338030, LOC103341555, LOC103333707, LOC103327556, LOC103324950, LOC103326626, LOC103340156, LOC103329250, LOC103342933, LOC103337786, LOC103344678, LOC103321105, LOC103324476, LOC103324580, LOC103336084, LOC103334276, LOC103327443, LOC103334495, LOC103320611, LOC103318618, LOC103320343,
LOC103319557, LOC103335018, LOC103329109, LOC103334622, LOC103327671, LOC103339852, LOC103332610, LOC103342273, LOC103338285, LOC103320541, LOC103332153, LOC103341472, LOC103336886, LOC103333227, LOC103332744, LOC103326683, LOC103342426, LOC103341205, LOC103330673, LOC107880690, LOC103336643, LOC103322192, LOC103332842, LOC103322034, LOC103330621,
LOC103320551, LOC103339989, LOC103331030, LOC103319864, LOC103337364, LOC103329305, LOC103324670, TRNAS-GCU, LOC103338440, LOC103334627, LOC103324551, LOC103343555, LOC103338884, LOC103336759, LOC103333015, LOC103336538, LOC103341996, LOC103333840, LOC103330576, LOC103327228, LOC103328905, LOC103324951, LOC103334883, LOC107881615, LOC103324953,
LOC103326829, LOC103334483, LOC103341120, LOC103325811, LOC103341328, LOC103321135, LOC103344648, LOC103329393, LOC103331312, LOC103329657, TRNAR-ACG, LOC103321715, LOC103337871, LOC103339672, LOC103328655, LOC103336909, LOC103338697, LOC103334514, LOC103328042, LOC103329779, LOC103339138, LOC103342950, LOC103326879, LOC103341442, LOC103333049,
LOC103325014, LOC103326799, LOC103338850, LOC103329777, LOC103328803, LOC103343933, LOC103320568, LOC103335522
